Glycosaminoglycan degradation - Nipponia nippon (crested ibis)
KEGG pathway nni00531
Organism: Nipponia nippon (crested ibis) (Eukaryotes > Animals > Birds > other Neoaves)
The steps and any description are KEGG's general ones. This genome's genes are matched to them by orthology.
Class: Metabolism > Glycan biosynthesis and metabolism

## Heparan sulfate degradation (module M00078, complete in this genome)
1) Heparan sulfate <=> (GlcA)2 (GlcN)1 (GlcNAc)1 (LIdoA)1 (S)4. Heparan sulfate + H2O <=> Heparan sulfate + G13034 (R07811, EC 3.2.1.166, 3.2.1.-). Catalysed by heparanase: HPSE (104014988); heparanase 2: HPSE2 (104013727).
2) (GlcA)2 (GlcN)1 (GlcNAc)1 (LIdoA)1 (S)4 => (GlcA)2 (GlcN)1 (GlcNAc)1 (LIdoA)1 (S)3. G13034 + H2O <=> G13035 + Sulfate (R07812, EC 3.1.6.13). Catalysed by iduronate 2-sulfatase: IDS (104019072).
3) (GlcA)2 (GlcN)1 (GlcNAc)1 (LIdoA)1 (S)3 => (GlcA)2 (GlcN)1 (GlcNAc)1 (S)3. G13035 + H2O <=> G13036 + L-Iduronic acid (R07813, EC 3.2.1.76). Catalysed by L-iduronidase: IDUA (104017564).
4) (GlcA)2 (GlcN)1 (GlcNAc)1 (S)3 => (GlcA)2 (GlcN)1 (GlcNAc)1 (S)2. G13036 + H2O <=> G13037 + Sulfate (R07814, EC 3.10.1.1). Catalysed by N-sulfoglucosamine sulfohydrolase: SGSH (104014329).
5) (GlcA)2 (GlcN)1 (GlcNAc)1 (S)2 => (GlcA)2 (GlcNAc)2 (S)2. Acetyl-CoA + G13037 <=> CoA + G13038 (R07815, EC 2.3.1.78). Catalysed by heparan-alpha-glucosaminide N-acetyltransferase: HGSNAT (104021308).
6) (GlcA)2 (GlcNAc)2 (S)2 => (GlcA)2 (GlcNAc)1 (S)2. G13038 + H2O <=> G13039 + N-Acetyl-D-glucosamine (R07816, EC 3.2.1.50). Catalysed by alpha-N-acetylglucosaminidase: NAGLU (104009928).
7) (GlcA)2 (GlcNAc)1 (S)2 => (GlcA)2 (GlcNAc)1 (S)1. Reaction R07817. No gene is listed for this step.
8) (GlcA)2 (GlcNAc)1 (S)1 => (GlcA)1 (GlcNAc)1 (S)1. G13040 + H2O <=> G09660 + D-Glucuronate (R07818, EC 3.2.1.31). Catalysed by beta-glucuronidase: GUSB (104016092).
9) (GlcA)1 (GlcNAc)1 (S)1 => (GlcA)1 (GlcNAc)1. G09660 + H2O <=> G02632 + Sulfate (R07819, EC 3.1.6.14). Catalysed by N-acetylglucosamine-6-sulfatase: GNS (104011053).

## Keratan sulfate degradation (module M00079, complete in this genome)
1) Keratan sulfate => (Gal)2 (GlcNAc)2 (S)3. Reaction R07805. No gene is listed for this step.
2) (Gal)2 (GlcNAc)2 (S)3 => (Gal)2 (GlcNAc)2 (S)2. G01945 + H2O <=> G01977 + Sulfate (R07806, EC 3.1.6.4). Catalysed by N-acetylgalactosamine-6-sulfatase: GALNS (104023569).
3) (Gal)2 (GlcNAc)2 (S)2 => (Gal)1 (GlcNAc)2 (S)2. G01977 + H2O <=> G13073 + D-Galactose (R07807, EC 3.2.1.23). Catalysed by beta-galactosidase: GLB1 (104012153).
4) (Gal)1 (GlcNAc)2 (S)2 => (Gal)1 (GlcNAc)2 (S)1. G13073 + H2O <=> G13074 + Sulfate (R07808, EC 3.1.6.14). Catalysed by N-acetylglucosamine-6-sulfatase: GNS.
5) (Gal)1 (GlcNAc)2 (S)1 => (Gal)1 (GlcNAc)1 (S)1. G13074 + H2O <=> G01391 + N-Acetyl-D-glucosamine (R07809, EC 3.2.1.52). Catalysed by hexosaminidase: HEXB (104013387), HEXA (104016788).
* Alternative to steps 4-5: (Gal)1 (GlcNAc)2 (S)2 => (Gal)1 (GlcNAc)1 (S)1. G13073 + H2O <=> G01391 + N-Acetyl-D-glucosamine 6-sulfate (R07810, EC 3.2.1.52). Catalysed by hexosaminidase: HEXB, HEXA.

## Dermatan sulfate degradation (module M00076, complete in this genome)
1) Dermatan sulfate => (GalNAc)2 (GlcA)1 (LIdoA)1 (S)3. Reaction R07820. No gene is listed for this step.
2) (GalNAc)2 (GlcA)1 (LIdoA)1 (S)3 => (GalNAc)2 (GlcA)1 (LIdoA)1 (S)2. G13041 + H2O <=> G13042 + Sulfate (R07821, EC 3.1.6.13). Catalysed by iduronate 2-sulfatase: IDS.
3) (GalNAc)2 (GlcA)1 (LIdoA)1 (S)2 => (GalNAc)2 (GlcA)1 (S)2. G13042 + H2O <=> G12336 + L-Iduronic acid (R07822, EC 3.2.1.76). Catalysed by L-iduronidase: IDUA.
4) (GalNAc)2 (GlcA)1 (S)2 => (GalNAc)2 (GlcA)1 (S)1. G12336 + H2O <=> G13043 + Sulfate (R07823, EC 3.1.6.12). Catalysed by arylsulfatase B: ARSB (104017612).
5) (GalNAc)2 (GlcA)1 (S)1 => DWA-2. G13043 + H2O <=> DWA-2 + N-Acetylgalactosamine (R07824, EC 3.2.1.35). Catalysed by hyaluronoglucosaminidase: HYAL3 (104008686), HYAL1 (104008712), HYAL2 (104008746), SPAM1 (104011818), 104011835.

## Further reactions
* (GalNAc)2 (GlcA)1 (S)2 => DWA-2. G12336 + H2O <=> DWA-2 + N-Acetylgalactosamine 4-sulfate (R07825, EC 3.2.1.35). Catalysed by hyaluronoglucosaminidase: HYAL3, HYAL1, HYAL2, SPAM1, 104011835.
* Hyaluronic acid => (GlcA)2 (GlcNAc)2. Hyaluronic acid + H2O <=> Hyaluronic acid + G00526 (R10905, EC 3.2.1.35). Catalysed by hyaluronoglucosaminidase: HYAL3, HYAL1, HYAL2, SPAM1, 104011835.
* (GlcA)2 (GlcNAc)2 => (GlcA)1 (GlcNAc)2. G00526 + H2O <=> G00711 + D-Glucuronate (R10830, EC 3.2.1.31). Catalysed by beta-glucuronidase: GUSB.

## Modules complete in this genome
* Dermatan sulfate degradation (M00076)
* Chondroitin sulfate degradation (M00077)
* Heparan sulfate degradation (M00078)
* Keratan sulfate degradation (M00079)
